Terpenoid backbone biosynthesis in unclassified Ruminococcaceae (metagenomic species pangenome msp_1850)
Subsystem of Gut microbiome atlas model msp_1850, a genome-scale metabolic model of unclassified Ruminococcaceae (metagenomic species pangenome msp_1850). It holds 12 reactions.
The model file names no subsystems; reactions are grouped by the subsystem or pathway that their identifiers have in BiGG, VMH, KEGG or MetaCyc, so a group may be only a fragment of its pathway.

1. (R)-Mevalonate:NAD+ oxidoreductase (CoA-acetylating) (rxn01500), EC 1.1.1.88
   2 NAD + CoA + Mevalonic acid <=> 2 NADH + 2 H+ + HMG-CoA  (cytosol)

2. ATP:(R)-5-phosphomevalonate phosphotransferase (rxn02322), EC 2.7.4.2
   ATP + 5-phosphomevalonate <=> ADP + 5-diphosphomevalonate  (cytosol)

3. ATP:(R)-5-diphosphomevalonate carboxy-lyase (dehydrating) (rxn00829), EC 4.1.1.33
   ATP + 5-diphosphomevalonate => ADP + Phosphate + CO2 + Isopentenyldiphosphate  (cytosol)

4. Isopentenyl-diphosphate delta3-delta2-isomerase (rxn00830), EC 5.3.3.2
   Isopentenyldiphosphate <=> DMAPP  (cytosol)

5. Dimethylallyl-diphosphate:isopentenyl-diphosphate (rxn01213), EC 2.5.1.1, 2.5.1.10, 2.5.1.29
   Isopentenyldiphosphate + DMAPP => PPi + Geranyldiphosphate  (cytosol)

6. Geranyl-diphosphate:isopentenyl-diphosphate geranyltrans-transferase (rxn01466), EC 2.5.1.1, 2.5.1.10, 2.5.1.29
   Isopentenyldiphosphate + Geranyldiphosphate => PPi + Farnesyldiphosphate  (cytosol)

7. Hexaprenyl-pyrophosphate-synthase (rxn13477), EC 2.5.1.83
   3 Isopentenyldiphosphate + Farnesyldiphosphate => 3 PPi + all-trans-Hexaprenyl diphosphate  (cytosol)

8. di-trans,poly-cis-Decaprenyl-diphosphate:isopentenyl-diphosphate (rxn04308), EC 2.5.1.31
   7 Isopentenyldiphosphate + trans,trans,cis-Geranylgeranyl diphosphate => 7 PPi + Bactoprenyl diphosphate  (cytosol)

9. 1-Deoxy-D-xylulose-5-phosphate isomeroreductase (rxn03958), EC 1.1.1.267
   NADP + 2-C-methyl-D-erythritol4-phosphate <=> NADPH + H+ + 1-deoxy-D-xylulose5-phosphate  (cytosol)

10. (E)-4-hydroxy-3-methylbut-2-en-1-yl-diphosphate:oxidized ferredoxinoxidoreductase (hydrating) (rxn14070), EC 1.17.7.1
   2-C-methyl-D-erythritol2-4-cyclodiphosphate + 2 Reducedferredoxin <=> H2O + 1-Hydroxy-2-methyl-2-butenyl 4-diphosphate + 2 Oxidizedferredoxin  (cytosol)

11. isopentenyl-diphosphate:NAD(P)+ oxidoreductase (rxn04113), EC 1.17.1.2
   NADPH + H+ + 1-Hydroxy-2-methyl-2-butenyl 4-diphosphate => H2O + NADP + Isopentenyldiphosphate  (cytosol)

12. 1-hydroxy-2-methyl-2-(E)-butenyl 4-diphosphate reductase (dmpp) (rxn08352), EC 1.17.1.2
   NADH + H+ + 1-Hydroxy-2-methyl-2-butenyl 4-diphosphate => H2O + NAD + DMAPP  (cytosol)